Cysteine and methionine metabolism - Leptospirillum sp. Group II
KEGG pathway leg00270
Organism: Leptospirillum sp. Group II (Prokaryotes > Bacteria > Nitrospirota > Leptospirillum)
The steps and any description are KEGG's general ones. This genome's genes are matched to them by orthology.
Class: Metabolism > Amino acid metabolism

Cysteine and methionine are sulfur-containing amino acids. Cysteine is synthesized from serine through different pathways in different organism groups. In bacteria and plants, cysteine is converted from serine (via acetylserine) by transfer of hydrogen sulfide. In animals, methionine-derived homocysteine is used as sulfur source and its condensation product with serine (cystathionine) is converted to cysteine. Cysteine is metabolized to pyruvate in multiple routes. Methionine is an essential amino acid, which animals cannot synthesize. In bacteria and plants, methionine is synthesized from aspartate. S-Adenosylmethionine (SAM), synthesized from methionine and ATP, is a methyl group donor in many important transfer reactions including DNA methylation for regulation of gene expression. SAM may also be used to regenerate methionine in the methionine salvage pathway.

Cysteine biosynthesis, serine => cysteine (module M00021, complete in this genome)
1. L-Serine <=> O-Acetyl-L-serine. L-Serine + Acetyl-CoA <=> O-Acetyl-L-serine + CoA (R00586, EC 2.3.1.30). Catalysed by serine O-acetyltransferase: ABH19_07195.
2. O-Acetyl-L-serine + Hydrogen sulfide => L-Cysteine. O-Acetyl-L-serine + Hydrogen sulfide <=> L-Cysteine + Acetate (R00897, EC 2.5.1.47). Catalysed by cysteine synthase: ABH19_09235.

Methionine salvage pathway (module M00034, partly present)
1. L-Methionine => S-Adenosyl-L-methionine. Orthophosphate + Diphosphate + S-Adenosyl-L-methionine <=> ATP + L-Methionine + H2O (R00177, EC 2.5.1.6). Catalysed by S-adenosylmethionine synthetase: ABH19_09250.
2. S-Adenosyl-L-methionine => S-Adenosylmethioninamine. S-Adenosyl-L-methionine + H+ <=> S-Adenosylmethioninamine + CO2 (R00178, EC 4.1.1.50). Catalysed by S-adenosylmethionine decarboxylase: ABH19_08110.
3. S-Adenosylmethioninamine => 5'-Methylthioadenosine. S-Adenosylmethioninamine + Putrescine <=> 5'-Methylthioadenosine + Spermidine (R01920, EC 2.5.1.16). Catalysed by spermidine synthase: ABH19_08115.
4. 5'-Methylthioadenosine => 5-Methylthio-D-ribose. Reaction R01401. No gene is listed for this step.
5. 5-Methylthio-D-ribose => S-Methyl-5-thio-D-ribose 1-phosphate. Reaction R04143. No gene is listed for this step.
- Alternative to steps 4-5: 5'-Methylthioadenosine => S-Methyl-5-thio-D-ribose 1-phosphate. 5'-Methylthioadenosine + Orthophosphate <=> Adenine + S-Methyl-5-thio-D-ribose 1-phosphate (R01402, EC 2.4.2.28). Catalysed by 5'-methylthioadenosine phosphorylase: ABH19_07855.
6. S-Methyl-5-thio-D-ribose 1-phosphate <=> S-Methyl-5-thio-D-ribulose 1-phosphate (R04420, EC 5.3.1.23). Catalysed by methylthioribose-1-phosphate isomerase: mtnA (ABH19_07110).
7. S-Methyl-5-thio-D-ribulose 1-phosphate => 2,3-Diketo-5-methylthiopentyl-1-phosphate. S-Methyl-5-thio-D-ribulose 1-phosphate <=> 2,3-Diketo-5-methylthiopentyl-1-phosphate + H2O (R07392, EC 4.2.1.109). Catalysed by methylthioribulose-1-phosphate dehydratase: ABH19_11240.
8. 2,3-Diketo-5-methylthiopentyl-1-phosphate <=> 2-Hydroxy-3-keto-5-methylthiopentenyl-1-phosphate (R07393, EC 5.3.2.5). Catalysed by 2,3-diketo-5-methylthiopentyl-1-phosphate enolase: ABH19_11250.
9. 2-Hydroxy-3-keto-5-methylthiopentenyl-1-phosphate => 1,2-Dihydroxy-5-(methylthio)pent-1-en-3-one. 2-Hydroxy-3-keto-5-methylthiopentenyl-1-phosphate + H2O <=> 1,2-Dihydroxy-5-(methylthio)pent-1-en-3-one + Orthophosphate (R07394, EC 3.1.3.87). Catalysed by 2-hydroxy-3-keto-5-methylthiopentenyl-1-phosphate phosphatase: ABH19_11245.
10. 1,2-Dihydroxy-5-(methylthio)pent-1-en-3-one => 4-Methylthio-2-oxobutanoic acid. 1,2-Dihydroxy-5-(methylthio)pent-1-en-3-one + Oxygen <=> 4-Methylthio-2-oxobutanoic acid + Formate (R07364, EC 1.13.11.54). Catalysed by 1,2-dihydroxy-3-keto-5-methylthiopentene dioxygenase: ABH19_11255.
11. 4-Methylthio-2-oxobutanoic acid => L-Methionine. Reaction R07396 or R12507. No gene is listed for this step.

Methionine biosynthesis, aspartate => homoserine => methionine (module M00017, partly present)
1. L-Aspartate => 4-Phospho-L-aspartate. ATP + L-Aspartate <=> ADP + 4-Phospho-L-aspartate (R00480, EC 2.7.2.4). Catalysed by aspartate kinase: ABH19_07025.
2. 4-Phospho-L-aspartate => L-Aspartate 4-semialdehyde. L-Aspartate 4-semialdehyde + Orthophosphate + NADP+ <=> 4-Phospho-L-aspartate + NADPH + H+ (R02291, EC 1.2.1.11). Catalysed by aspartate-semialdehyde dehydrogenase: ABH19_13630.
3. L-Aspartate 4-semialdehyde <=> L-Homoserine. L-Homoserine + NAD+ <=> L-Aspartate 4-semialdehyde + NADH + H+ (R01773, EC 1.1.1.3). Catalysed by homoserine dehydrogenase: ABH19_07040. Alternatively: L-Homoserine + NADP+ <=> L-Aspartate 4-semialdehyde + NADPH + H+ (R01775, EC 1.1.1.3). Catalysed by homoserine dehydrogenase: ABH19_07040.
4. L-Homoserine <=> O-Succinyl-L-homoserine. Reaction R01777. No gene is listed for this step.
5. O-Succinyl-L-homoserine => L-Cystathionine. Reaction R03260. No gene is listed for this step.
6. From the product of step 3: L-Homoserine => O-Phospho-L-homoserine. ATP + L-Homoserine <=> ADP + O-Phospho-L-homoserine (R01771, EC 2.7.1.39). Catalysed by homoserine kinase: ABH19_10390.
7. O-Phospho-L-homoserine => L-Cystathionine. Reaction R13363. No gene is listed for this step.
8. L-Cystathionine => L-Homocysteine. Reaction R01286. No gene is listed for this step.
9. L-Homocysteine => L-Methionine. 5-Methyltetrahydrofolate + L-Homocysteine <=> Tetrahydrofolate + L-Methionine (R00946, EC 2.1.1.13). Catalysed by 5-methyltetrahydrofolate--homocysteine methyltransferase: ABH19_08500.

Further reactions
- S-Adenosyl-L-homocysteine => L-Homocysteine. S-Adenosyl-L-homocysteine + H2O <=> Adenosine + L-Homocysteine (R00192, EC 3.13.2.1). Catalysed by adenosylhomocysteinase: ABH19_09245.
- L-Methionine => Methanethiol. L-Methionine + H2O <=> Methanethiol + Ammonia + 2-Oxobutanoate (R00654, EC 4.4.1.11). Catalysed by methionine-gamma-lyase: ABH19_01930.
- 1,2-Dihydroxy-5-(methylthio)pent-1-en-3-one => 3-(Methylthio)propanoate. 1,2-Dihydroxy-5-(methylthio)pent-1-en-3-one + Oxygen <=> 3-(Methylthio)propanoate + Formate + CO (R07363, EC 1.13.11.53). Catalysed by 1,2-dihydroxy-3-keto-5-methylthiopentene dioxygenase: ABH19_11255.
- 2-Oxobutanoate <=> (S)-2-Aminobutanoate. (S)-2-Aminobutanoate + 2-Oxoglutarate <=> 2-Oxobutanoate + L-Glutamate (R10991, EC 2.6.1.42). Catalysed by branched-chain amino acid aminotransferase: ABH19_00660.
- 3-Sulfino-L-alanine => 3-Sulfinylpyruvate. 3-Sulfino-L-alanine + 2-Oxoglutarate <=> 3-Sulfinylpyruvate + L-Glutamate (R02619, EC 2.6.1.1). Catalysed by aspartate aminotransferase: ABH19_07135.
- L-Cysteine <=> Mercaptopyruvate. L-Cysteine + 2-Oxoglutarate <=> Mercaptopyruvate + Glutamate (R00896, EC 2.6.1.1). Catalysed by aspartate aminotransferase: ABH19_07135.
- L-Cysteate <=> 3-Sulfopyruvate. L-Cysteate + 2-Oxoglutarate <=> 3-Sulfopyruvate + L-Glutamate (R02433, EC 2.6.1.1). Catalysed by aspartate aminotransferase: ABH19_07135.
- 3-Phosphonooxypyruvate <=> 3-Phospho-D-glycerate. 3-Phospho-D-glycerate + NAD+ <=> 3-Phosphonooxypyruvate + NADH + H+ (R01513, EC 1.1.1.95). Catalysed by D-3-phosphoglycerate dehydrogenase / 2-oxoglutarate reductase: ABH19_06285.
- O-Phospho-L-serine => L-Cysteine. O-Phospho-L-serine + Hydrogen sulfide <=> L-Cysteine + Orthophosphate (R07274, EC 2.5.1.47). Catalysed by cysteine synthase: ABH19_09235.
- (2R)-3-Sulfolactate <=> 3-Sulfopyruvate. (2R)-3-Sulfolactate + NAD+ <=> 3-Sulfopyruvate + NADH + H+ (R07136, EC 1.1.1.37). Catalysed by malate dehydrogenase: ABH19_07990.

Modules complete in this genome
- Cysteine biosynthesis, serine => cysteine (M00021)
